Teichoic acid biosynthesis in Clostridium puniceum

Class: Cell wall biogenesis. Proteins placed by automatic annotation (unreviewed entries).

Member: N-acetylglucosaminyldiphosphoundecaprenol N-acetyl-beta-D-mannosaminyltransferase (EC 2.4.1.187). Genes: tagA (CLPUN_40480, A0A1S8T9B1)
  UDP-N-acetyl-alpha-D-mannosamine + N-acetyl-alpha-D-glucosaminyl-di-trans,octa-cis-undecaprenyl diphosphate = N-acetyl-beta-D-mannosaminyl-(1->4)-N-acetyl-alpha-D-glucosaminyl di-trans,octa-cis-undecaprenyl diphosphate + UDP + H(+) [RHEA:16053]
